Snap91
Organism: Rattus norvegicus (translated from human by orthology)
Identifier: A0A8I5Y4X5

Regulation collected from pathway and interaction resources:
E2f4 regulates transcription of Snap91 [HTRIdb; PMID 17531812]
Tfap2a induces transcription of Snap91 [RegNetwork, TRED, TRRUST, DoRothEA confidence A; PMID 14532018]
Binding partners, no direction known: Eps15 [BioGRID, HINT, HPRD; PMID 12807910, 33961781]